A KEGG organism pathway
Organism: Pochonia chlamydosporia (Eukaryotes > Fungi > Ascomycetes > Sordariomycetes)
Projected from a reference pathway through KEGG orthologs, so not all of it need apply to this organism.
Only part of this genome's gene assignments is listed here.

[Interactions and regulation (reference wiring, genes placed by orthology)]
  3',5'-Cyclic AMP activates VFPPC_02718 [PKA]/VFPPC_04662 [PKA].
  VFPPC_08263 [GNB1] activates VFPPC_12285 [RHOA]/VFPPC_15651 [RHOA].

[Genes]
  VFPPC_02718: cAMP-dependent protein kinase type 2 [K04345; EC 2.7.11.11]
  VFPPC_04662: protein kinase DC2 [K04345; EC 2.7.11.11]
  VFPPC_12285: small GTPase-binding protein [K04513]
  VFPPC_15651: small GTPase-binding protein [K04513]
  VFPPC_08263: guanine nucleotide-binding protein beta subunit [K04536]
  VFPPC_04370: guanine nucleotide-binding protein alpha subunit [K04630]
  VFPPC_14512: guanine nucleotide-binding protein alpha-3 subunit [K04630]
  VFPPC_17093: guanine nucleotide-binding protein alpha-3 subunit [K04630]
  VFPPC_16418: hemolysin-III family protein [K07297]
  VFPPC_03334: iron-regulated transporter [K14685]
  VFPPC_15036: iron-regulated transporter [K14685]

This pathway is Hormone signaling - Pochonia chlamydosporia.
KEGG pathway pchm04081
Class: Environmental Information Processing > Signaling molecules and interaction
